L-tryptophan biosynthesis in Micromonospora orduensis

Class: Amino-acid biosynthesis. Proteins placed by automatic annotation (unreviewed entries).

Sub-pathway: L-tryptophan from chorismate
Step 1 of 5: anthranilate synthase (EC 4.1.3.27). Genes: trpE (FHG89_18830, A0A5C4QLQ0)
  chorismate + L-glutamine = anthranilate + pyruvate + L-glutamate + H(+) [RHEA:21732]
Step 2 of 5: anthranilate phosphoribosyltransferase (EC 2.4.2.18). Genes: trpD (FHG89_19305, A0A5C4QIV7)
  N-(5-phospho-beta-D-ribosyl)anthranilate + diphosphate = 5-phospho-alpha-D-ribose 1-diphosphate + anthranilate [RHEA:11768]
Step 4 of 5: indole-3-glycerol-phosphate synthase (EC 4.1.1.48). Genes: trpC (FHG89_18815, A0A5C4QPJ5)
  1-(2-carboxyphenylamino)-1-deoxy-D-ribulose 5-phosphate + H(+) = (1S,2R)-1-C-(indol-3-yl)glycerol 3-phosphate + CO2 + H2O [RHEA:23476]
Step 5 of 5: tryptophan synthase (EC 4.2.1.20). Genes: trpA (FHG89_18805, A0A5C4QJ50), trpB (FHG89_18810, A0A5C4QNF8), trpB (FHG89_11755, A0A5C4QSF8)
  (1S,2R)-1-C-(indol-3-yl)glycerol 3-phosphate + L-serine = D-glyceraldehyde 3-phosphate + L-tryptophan + H2O [RHEA:10532]
